Clusters of the STRING functional association network
Organism: Nematostella vectensis

Mixed, incl. Protein neddylation, and Cullin, N-terminal: v1g177584, v1g158359, v1g178205, v1g82724, v1g228088, v1g239446, v1g91173, v1g92998, v1g163012, v1g182319, v1g30983, v1g96717, v1g164893, v1g242260, v1g103714, v1g242923, v1g107861, v1g167625, v1g187015, v1g111854, v1g210610, v1g169697, v1g189228, v1g116912, v1g119642, v1g171977, v1g191273, v1g172459, v1g128612, v1g128552, v1g173734, v1g235880, v1g131352, v1g65453, v1g218233, v1g81, v1g3065, v1g144687, v1g3345, v1g146990, v1g149932, v1g149933
Mixed, incl. Protein neddylation, and Cullin, N-terminal: v1g177584, v1g158359, v1g178205, v1g82724, v1g228088, v1g239446, v1g91173, v1g92998, v1g163012, v1g182319, v1g164893, v1g242260, v1g103714, v1g242923, v1g107861, v1g167625, v1g187015, v1g169697, v1g189228, v1g116912, v1g119642, v1g171977, v1g191273, v1g172459, v1g128612, v1g128552, v1g173734, v1g235880, v1g131352, v1g65453, v1g3065, v1g144687, v1g3345, v1g146990, v1g149932, v1g149933
Mixed, incl. Protein neddylation, and Cullin, N-terminal: v1g177584, v1g178205, v1g82724, v1g228088, v1g91173, v1g92998, v1g163012, v1g182319, v1g164893, v1g103714, v1g242923, v1g107861, v1g167625, v1g187015, v1g169697, v1g189228, v1g116912, v1g119642, v1g171977, v1g191273, v1g128612, v1g128552, v1g173734, v1g235880, v1g131352, v1g65453, v1g144687, v1g3345, v1g146990, v1g149932, v1g149933
Mixed, incl. Protein neddylation, and Cullin, N-terminal: v1g178205, v1g82724, v1g228088, v1g92998, v1g163012, v1g182319, v1g164893, v1g103714, v1g242923, v1g107861, v1g187015, v1g169697, v1g189228, v1g116912, v1g119642, v1g171977, v1g128612, v1g128552, v1g173734, v1g235880, v1g131352, v1g65453, v1g144687, v1g3345, v1g146990, v1g149932
Mixed, incl. Protein neddylation, and Cullin: v1g178205, v1g228088, v1g92998, v1g163012, v1g182319, v1g164893, v1g103714, v1g242923, v1g107861, v1g187015, v1g169697, v1g189228, v1g116912, v1g119642, v1g128612, v1g128552, v1g235880, v1g144687, v1g3345, v1g149932
Mixed, incl. Cullin, and SCF complex assembly: v1g178205, v1g228088, v1g92998, v1g164893, v1g242923, v1g107861, v1g187015, v1g169697, v1g189228, v1g116912, v1g119642, v1g128612, v1g128552, v1g144687, v1g149932
Mixed, incl. Cullin, and Cullin family protein binding: v1g228088, v1g92998, v1g164893, v1g242923, v1g187015, v1g169697, v1g189228, v1g119642, v1g128612, v1g149932
Polar microtubule, and Jumonji, helical domain: v1g164893, v1g242923, v1g187015, v1g119642, v1g149932
Mixed, incl. SCF complex assembly, and Zinc finger, RING-H2-type: v1g228088, v1g92998, v1g169697, v1g189228, v1g128612
Mixed, incl. Elongin complex, and SCF complex assembly: v1g178205, v1g107861, v1g116912, v1g128552, v1g144687
Protein neddylation: v1g163012, v1g182319, v1g103714, v1g235880, v1g3345
NEDD8 transferase activity, and ADP-ribosylarginine hydrolase activity: v1g82724, v1g171977, v1g173734, v1g131352, v1g65453, v1g146990
Proteasome complex: v1g79078, v1g196829, v1g238636, v1g179894, v1g88941, v1g239961, v1g39543, v1g180943, v1g161920, v1g201964, v1g93761, v1g22327, v1g183435, v1g236753, v1g99390, v1g101124, v1g165493, v1g242640, v1g167347, v1g108425, v1g168163, v1g49000, v1g113443, v1g244748, v1g189255, v1g244951, v1g189407, v1g10968, v1g212635, v1g235516, v1g190193, v1g121076, v1g19364, v1g213803, v1g191787, v1g246485, v1g215693, v1g127396, v1g233482, v1g173323, v1g193516, v1g217532, v1g193603, v1g219029, v1g219598, v1g236108, v1g195005, v1g221258, v1g176351, v1g145244, v1g145429, v1g148426, v1g152228, v1g2803, v1g76571, v1g155282, v1g156512
Proteasome complex: v1g79078, v1g196829, v1g238636, v1g179894, v1g239961, v1g39543, v1g161920, v1g201964, v1g93761, v1g22327, v1g236753, v1g99390, v1g101124, v1g165493, v1g242640, v1g167347, v1g108425, v1g168163, v1g49000, v1g113443, v1g244748, v1g189255, v1g244951, v1g189407, v1g10968, v1g212635, v1g235516, v1g190193, v1g19364, v1g213803, v1g191787, v1g246485, v1g215693, v1g127396, v1g233482, v1g173323, v1g193516, v1g217532, v1g193603, v1g219029, v1g219598, v1g236108, v1g195005, v1g221258, v1g176351, v1g145429, v1g148426, v1g2803, v1g76571, v1g155282, v1g156512
Proteasome complex: v1g79078, v1g196829, v1g238636, v1g179894, v1g239961, v1g39543, v1g161920, v1g22327, v1g236753, v1g99390, v1g101124, v1g165493, v1g242640, v1g167347, v1g108425, v1g168163, v1g49000, v1g113443, v1g189255, v1g244951, v1g189407, v1g10968, v1g212635, v1g235516, v1g190193, v1g213803, v1g191787, v1g246485, v1g215693, v1g127396, v1g233482, v1g173323, v1g193516, v1g193603, v1g219029, v1g219598, v1g236108, v1g195005, v1g221258, v1g176351, v1g145429, v1g148426, v1g2803, v1g76571, v1g155282, v1g156512
Regulation of ornithine decarboxylase (ODC): v1g79078, v1g196829, v1g238636, v1g179894, v1g239961, v1g39543, v1g161920, v1g236753, v1g99390, v1g101124, v1g165493, v1g167347, v1g108425, v1g168163, v1g49000, v1g113443, v1g189255, v1g244951, v1g189407, v1g10968, v1g212635, v1g235516, v1g190193, v1g191787, v1g215693, v1g127396, v1g233482, v1g173323, v1g193516, v1g193603, v1g219029, v1g236108, v1g195005, v1g221258, v1g176351, v1g145429, v1g148426, v1g2803, v1g76571, v1g155282, v1g156512
Proteasome: v1g79078, v1g196829, v1g238636, v1g179894, v1g239961, v1g39543, v1g161920, v1g236753, v1g99390, v1g101124, v1g165493, v1g167347, v1g108425, v1g168163, v1g113443, v1g189255, v1g244951, v1g189407, v1g10968, v1g235516, v1g190193, v1g191787, v1g215693, v1g127396, v1g233482, v1g173323, v1g193516, v1g219029, v1g236108, v1g195005, v1g176351, v1g145429, v1g148426, v1g2803, v1g76571, v1g156512
Proteasome: v1g79078, v1g196829, v1g238636, v1g179894, v1g239961, v1g161920, v1g236753, v1g99390, v1g101124, v1g165493, v1g167347, v1g108425, v1g168163, v1g189255, v1g244951, v1g189407, v1g10968, v1g235516, v1g190193, v1g191787, v1g215693, v1g127396, v1g233482, v1g173323, v1g193516, v1g219029, v1g236108, v1g195005, v1g148426, v1g156512
Proteasome regulatory particle, and Proteasome B-type subunit: v1g79078, v1g196829, v1g239961, v1g161920, v1g236753, v1g167347, v1g108425, v1g244951, v1g189407, v1g190193, v1g215693, v1g233482, v1g193516, v1g219029, v1g236108, v1g195005, v1g148426, v1g156512
Proteasome regulatory particle, and Proteasome B-type subunit: v1g79078, v1g196829, v1g161920, v1g167347, v1g244951, v1g190193, v1g215693, v1g233482, v1g193516, v1g219029, v1g195005, v1g148426, v1g156512
Proteasome regulatory particle: v1g79078, v1g161920, v1g190193, v1g215693, v1g233482, v1g195005, v1g156512
Proteasome: v1g238636, v1g179894, v1g99390, v1g101124, v1g165493, v1g168163, v1g235516, v1g191787, v1g127396, v1g173323
Ubiquilin, and U-box domain: v1g240350, v1g166242, v1g120426, v1g129845, v1g217624, v1g132153
STELLO-like, and Cysteine-type deubiquitinase activity: v1g238145, v1g197888, v1g203253, v1g243874, v1g212853, v1g246089, v1g135379, v1g248332, v1g248653, v1g248717
STELLO-like: v1g197888, v1g203253, v1g243874, v1g212853, v1g248653
BRCA1-A complex, and Attachment of spindle microtubules to kinetochore: v1g239133, v1g245600, v1g191257, v1g130205, v1g134317
Mixed, incl. IBR domain, and RIG-I-like receptor, C-terminal: v1g30283, v1g197658, v1g84965, v1g199611, v1g89527, v1g95706, v1g99173, v1g243312, v1g235509, v1g213347, v1g191874, v1g235862, v1g136943, v1g149333, v1g151975
Mixed, incl. E3 ubiquitin ligase RBR family, and RIG-I-like receptor, C-terminal: v1g197658, v1g89527, v1g95706, v1g243312, v1g235509, v1g213347, v1g191874, v1g235862, v1g149333, v1g151975
Mixed, incl. Ariadne domain, and Peptidyl-threonine dephosphorylation: v1g235509, v1g213347, v1g191874, v1g235862, v1g149333
IBR domain: v1g30283, v1g84965, v1g199611, v1g99173, v1g136943
Mixed, incl. ERAD pathway, and Ovarian tumor domain proteases: v1g81169, v1g32018, v1g198212, v1g198466, v1g179634, v1g160496, v1g201288, v1g91581, v1g91958, v1g236653, v1g240861, v1g228853, v1g203192, v1g163628, v1g241531, v1g204322, v1g99617, v1g184207, v1g100873, v1g102520, v1g242633, v1g108031, v1g167428, v1g243784, v1g209460, v1g244061, v1g112047, v1g244155, v1g113586, v1g210690, v1g189007, v1g211492, v1g245062, v1g117135, v1g170954, v1g190325, v1g120705, v1g122013, v1g246278, v1g125608, v1g126506, v1g215773, v1g246955, v1g132050, v1g217858, v1g138487, v1g175733, v1g176363, v1g221862, v1g222092, v1g222248, v1g222690, v1g222787, v1g62711, v1g153270, v1g153571, v1g77672, v1g225974
Mixed, incl. ERAD pathway, and Ovarian tumor domain proteases: v1g81169, v1g32018, v1g198212, v1g198466, v1g179634, v1g201288, v1g91581, v1g236653, v1g240861, v1g228853, v1g203192, v1g241531, v1g204322, v1g99617, v1g184207, v1g100873, v1g102520, v1g242633, v1g108031, v1g167428, v1g243784, v1g209460, v1g244061, v1g112047, v1g113586, v1g210690, v1g189007, v1g211492, v1g245062, v1g117135, v1g170954, v1g190325, v1g120705, v1g122013, v1g246278, v1g125608, v1g126506, v1g215773, v1g246955, v1g132050, v1g217858, v1g138487, v1g175733, v1g176363, v1g221862, v1g222248, v1g222690, v1g222787, v1g62711, v1g153270, v1g153571, v1g77672, v1g225974
Mixed, incl. UBX domain, and Ufd1-like, Nn domain: v1g198212, v1g201288, v1g236653, v1g240861, v1g241531, v1g100873, v1g242633, v1g243784, v1g209460, v1g244061, v1g112047, v1g113586, v1g210690, v1g189007, v1g211492, v1g170954, v1g190325, v1g120705, v1g126506, v1g215773, v1g132050, v1g138487, v1g175733, v1g176363, v1g221862, v1g222248, v1g62711, v1g153571, v1g77672
Mixed, incl. VCP-NPL4-UFD1 AAA ATPase complex, and Ovarian tumor domain proteases: v1g198212, v1g201288, v1g236653, v1g240861, v1g241531, v1g243784, v1g244061, v1g112047, v1g113586, v1g189007, v1g170954, v1g190325, v1g126506, v1g215773, v1g132050, v1g138487, v1g175733, v1g176363, v1g221862, v1g62711, v1g153571, v1g77672
Mixed, incl. VCP-NPL4-UFD1 AAA ATPase complex, and SEP domain: v1g240861, v1g241531, v1g243784, v1g112047, v1g113586, v1g189007, v1g170954, v1g190325, v1g126506, v1g215773, v1g132050, v1g138487, v1g175733, v1g176363, v1g221862, v1g153571, v1g77672
VCP-NPL4-UFD1 AAA ATPase complex, and NPL4 family: v1g241531, v1g243784, v1g189007, v1g190325, v1g132050, v1g138487, v1g175733, v1g176363, v1g153571, v1g77672
NPL4 family, and VCP-NPL4-UFD1 AAA ATPase complex: v1g190325, v1g132050, v1g175733, v1g176363, v1g77672
SEP domain, and Ubiquitin recycling: v1g113586, v1g170954, v1g126506, v1g215773, v1g221862
Sel1-like repeat, and Regulation of retrograde protein transport, ER to cytosol: v1g81169, v1g32018, v1g198466, v1g179634, v1g203192, v1g204322, v1g99617, v1g184207, v1g102520, v1g108031, v1g167428, v1g245062, v1g117135, v1g246278, v1g125608, v1g246955, v1g217858, v1g222690, v1g153270, v1g225974
Mixed, incl. Regulation of retrograde protein transport, ER to cytosol, and Sel1-like repeat: v1g81169, v1g32018, v1g179634, v1g204322, v1g99617, v1g184207, v1g102520, v1g108031, v1g167428, v1g245062, v1g117135, v1g125608, v1g217858, v1g222690, v1g153270
